Pentose phosphate pathway in Candidatus Competibacter denitrificans Run_A_D11

Class: Carbohydrate degradation. Proteins placed by automatic annotation (unreviewed entries).

Sub-pathway: D-ribose 5-phosphate from D-ribulose 5-phosphate (non-oxidative stage)
Step 1 of 1: ribose-5-phosphate isomerase (EC 5.3.1.6). Genes: rpiA (BN873_270039, W6MCV1)
  aldehydo-D-ribose 5-phosphate = D-ribulose 5-phosphate [RHEA:14657]
